MapMan bin: RNA biosynthesis > RNA polymerase II-dependent transcription > transcription co-activation > MEDIATOR complex > other components > component MED26
Species: Populus trichocarpa
Database: MapMan bin assignment (PLAZA 5.0)
Identifier: 15.3.4.4.5.2
Parent bin: RNA biosynthesis > RNA polymerase II-dependent transcription > transcription co-activation > MEDIATOR complex > other components

Genes assigned to this bin (2):
- LOC7495686 (probable mediator of RNA polymerase II transcription subunit 26b)
- LOC7458912 (probable mediator of RNA polymerase II transcription subunit 26b)
